Ascorbate and aldarate metabolism - Anseongella ginsenosidimutans
KEGG pathway agd00053
Organism: Anseongella ginsenosidimutans (Prokaryotes > Bacteria > Bacteroidota > Anseongella)
The steps and any description are KEGG's general ones. This genome's genes are matched to them by orthology.
Class: Metabolism > Carbohydrate metabolism

UDP-GlcA/GalA biosynthesis, UDP-Glc => UDP-GlcA => UDP-GalA (module M00999, complete in this genome):
Step 1: UDP-glucose => UDP-glucuronate. UDP-glucose + H2O + 2 NAD+ <=> UDP-glucuronate + 2 NADH + 2 H+ (R00286, EC 1.1.1.22). Catalysed by UDPglucose 6-dehydrogenase: FRZ59_14075, FRZ59_18210.
Step 2: UDP-glucuronate <=> UDP-D-galacturonate (R01385, EC 5.1.3.6). Catalysed by UDP-glucuronate 4-epimerase: FRZ59_00845.

Further reactions:
* L-Xylulose 5-phosphate => L-Ribulose 5-phosphate. L-Ribulose 5-phosphate <=> L-Xylulose 5-phosphate (R03244, EC 5.1.3.22). Catalysed by L-ribulose-5-phosphate 3-epimerase: FRZ59_01040.
* myo-Inositol => D-Glucuronate. myo-Inositol + Oxygen <=> D-Glucuronate + H2O (R01184, EC 1.13.99.1). Catalysed by inositol oxygenase: FRZ59_04870.
* 2,5-Dioxopentanoate <=> 2-Oxoglutarate. 2,5-Dioxopentanoate + NADP+ + H2O <=> 2-Oxoglutarate + NADPH + H+ (R00264, EC 1.2.1.26). Catalysed by 2,5-dioxopentanoate dehydrogenase: FRZ59_07575.
* 2-Dehydro-3-deoxy-D-xylonate <=> 2,5-Dioxopentanoate. 2-Dehydro-3-deoxy-D-xylonate <=> 2,5-Dioxopentanoate + H2O (R09186, EC 4.2.1.141). Catalysed by 2-dehydro-3-deoxy-D-arabinonate dehydratase: FRZ59_07585.
* L-Arabinonate <=> 2-Dehydro-3-deoxy-L-arabinonate. L-Arabinonate <=> 2-Dehydro-3-deoxy-L-arabinonate + H2O (R02522, EC 4.2.1.25). Catalysed by L-arabonate dehydrase: FRZ59_13185.

Modules complete in this genome:
* UDP-GlcA/GalA biosynthesis, UDP-Glc => UDP-GlcA => UDP-GalA (M00999)
